A KEGG organism pathway
Organism: Scedosporium apiospermum (Eukaryotes > Fungi > Ascomycetes > Sordariomycetes)
The steps and any description are KEGG's general ones. This genome's genes are matched to them by orthology.

Reaction sequence 1 (genes listed for only part of it):
1. L-Tyrosine <=> 3-(4-Hydroxyphenyl)pyruvate. L-Tyrosine + 2-Oxoglutarate <=> 3-(4-Hydroxyphenyl)pyruvate + L-Glutamate (R00734, EC 2.6.1.1, 2.6.1.5, 2.6.1.57, 2.6.1.9). Catalysed by histidinol-phosphate aminotransferase: SAPIO_CDS8356; aromatic amino acid aminotransferase I / 2-aminoadipate transaminase: SAPIO_CDS3624, SAPIO_CDS0338; aspartate aminotransferase, cytoplasmic: SAPIO_CDS9764; aspartate aminotransferase, mitochondrial: SAPIO_CDS7856.
2. 3-(4-Hydroxyphenyl)pyruvate => Homogentisate. 3-(4-Hydroxyphenyl)pyruvate + Oxygen <=> Homogentisate + CO2 (R02521, EC 1.13.11.27). Catalysed by 4-hydroxyphenylpyruvate dioxygenase: SAPIO_CDS6381.
3. Homogentisate => 4-Maleylacetoacetate. Homogentisate + Oxygen <=> 4-Maleylacetoacetate (R02519, EC 1.13.11.5). Catalysed by homogentisate 1,2-dioxygenase: SAPIO_CDS5012, SAPIO_CDS10917, SAPIO_CDS1219, SAPIO_CDS6382, SAPIO_CDS6861, SAPIO_CDS6868.
4. 4-Maleylacetoacetate => 4-Fumarylacetoacetate. Reaction R03181. No gene is listed for this step.
5. 4-Fumarylacetoacetate => Acetoacetate + Fumarate. Acetoacetate + Fumarate <=> 4-Fumarylacetoacetate + H2O (R01364, EC 3.7.1.2). Catalysed by fumarylacetoacetase: SAPIO_CDS4762, SAPIO_CDS10912, SAPIO_CDS1949, SAPIO_CDS6573.

Reaction sequence 2 (genes listed for only part of it):
1. L-Tyrosine => 3,4-Dihydroxy-L-phenylalanine. L-Tyrosine + Oxygen <=> 3,4-Dihydroxy-L-phenylalanine + H2O (R00731, EC 1.14.18.1). Catalysed by tyrosinase: SAPIO_CDS5814, SAPIO_CDS5719, SAPIO_CDS5307, SAPIO_CDS4183, SAPIO_CDS0763, SAPIO_CDS4560, SAPIO_CDS4594, SAPIO_CDS10283, SAPIO_CDS10337, SAPIO_CDS1849, SAPIO_CDS2486, SAPIO_CDS6610, SAPIO_CDS6711, SAPIO_CDS0817.
2. 3,4-Dihydroxy-L-phenylalanine => Dopamine. 3,4-Dihydroxy-L-phenylalanine <=> Dopamine + CO2 (R02080, EC 4.1.1.28). Catalysed by aromatic-L-amino-acid/L-tryptophan decarboxylase: SAPIO_CDS7248.
3. Dopamine => L-Noradrenaline. Reaction R02535. No gene is listed for this step.
4. L-Noradrenaline => L-Adrenaline. Reaction R02533. No gene is listed for this step.

Further reactions:
- 5,6-Dihydroxyindole => Indole-5,6-quinone. 2 5,6-Dihydroxyindole + Oxygen <=> 2 Indole-5,6-quinone + 2 H2O (R04884, EC 1.14.18.1). Catalysed by tyrosinase: SAPIO_CDS5814, SAPIO_CDS5719, SAPIO_CDS5307, SAPIO_CDS4183, SAPIO_CDS0763, SAPIO_CDS4560, SAPIO_CDS4594, SAPIO_CDS10283, SAPIO_CDS10337, SAPIO_CDS1849, SAPIO_CDS2486, SAPIO_CDS6610, SAPIO_CDS6711, SAPIO_CDS0817.
- L-Tyrosine => Tyramine. L-Tyrosine <=> Tyramine + CO2 (R00736, EC 4.1.1.28). Catalysed by aromatic-L-amino-acid/L-tryptophan decarboxylase: SAPIO_CDS7248.
- Tyramine => 4-Hydroxyphenylacetaldehyde. Tyramine + H2O + Oxygen <=> 4-Hydroxyphenylacetaldehyde + Ammonia + Hydrogen peroxide (R02382, EC 1.4.3.21). Catalysed by primary-amine oxidase: SAPIO_CDS5257, SAPIO_CDS4746, SAPIO_CDS10095, SAPIO_CDS10585, SAPIO_CDS1960, SAPIO_CDS7962, SAPIO_CDS7980.
- 2,5-Dihydroxybenzoate => Maleylpyruvate. 2,5-Dihydroxybenzoate + Oxygen <=> Maleylpyruvate (R02656, EC 1.13.11.4). Catalysed by gentisate 1,2-dioxygenase: SAPIO_CDS4815, SAPIO_CDS0603.
- 3-Fumarylpyruvate => Pyruvate + Fumarate. 3-Fumarylpyruvate + H2O <=> Fumarate + Pyruvate (R01085, EC 3.7.1.5). Catalysed by acylpyruvate hydrolase: SAPIO_CDS3435.
- L-Tyrosine => Dopaquinone. 3,4-Dihydroxy-L-phenylalanine + L-Tyrosine + Oxygen <=> Dopaquinone + 3,4-Dihydroxy-L-phenylalanine + H2O (R02078, EC 1.14.18.1). Catalysed by tyrosinase: SAPIO_CDS5814, SAPIO_CDS5719, SAPIO_CDS5307, SAPIO_CDS4183, SAPIO_CDS0763, SAPIO_CDS4560, SAPIO_CDS4594, SAPIO_CDS10283, SAPIO_CDS10337, SAPIO_CDS1849, SAPIO_CDS2486, SAPIO_CDS6610, SAPIO_CDS6711, SAPIO_CDS0817.
- 2,4-Dihydroxyhept-2-enedioate => Succinate semialdehyde. Succinate semialdehyde + Pyruvate <=> 2,4-Dihydroxyhept-2-enedioate (R01647, EC 4.1.2.52). Catalysed by 4-hydroxy-2-oxoheptanedioate aldolase: SAPIO_CDS0340.
- Succinate semialdehyde => Succinate. Succinate semialdehyde + NAD+ + H2O <=> Succinate + NADH + H+ (R00713, EC 1.2.1.16). Catalysed by succinate-semialdehyde dehydrogenase / glutarate-semialdehyde dehydrogenase: SAPIO_CDS1432, SAPIO_CDS6297.
- Succinate semialdehyde => Succinate. Succinate semialdehyde + NADP+ + H2O <=> Succinate + NADPH + H+ (R00714, EC 1.2.1.16, 1.2.1.79). Catalysed by succinate-semialdehyde dehydrogenase / glutarate-semialdehyde dehydrogenase: SAPIO_CDS1432, SAPIO_CDS6297.
- Dopamine => 3,4-Dihydroxyphenylacetaldehyde. Dopamine + H2O + Oxygen <=> 3,4-Dihydroxyphenylacetaldehyde + Ammonia + Hydrogen peroxide (R04300, EC 1.4.3.21). Catalysed by primary-amine oxidase: SAPIO_CDS5257, SAPIO_CDS4746, SAPIO_CDS10095, SAPIO_CDS10585, SAPIO_CDS1960, SAPIO_CDS7962, SAPIO_CDS7980.
- 3,4-Dihydroxyphenylethyleneglycol <=> 3,4-Dihydroxymandelaldehyde. 3,4-Dihydroxyphenylethyleneglycol + NAD+ <=> 3,4-Dihydroxymandelaldehyde + NADH + H+ (R04880, EC 1.1.1.1). Catalysed by S-(hydroxymethyl)glutathione dehydrogenase / alcohol dehydrogenase: SAPIO_CDS8626; alcohol dehydrogenase, propanol-preferring: SAPIO_CDS4226, SAPIO_CDS0266, SAPIO_CDS1853, SAPIO_CDS6592, SAPIO_CDS6738, SAPIO_CDS6763.

This pathway is Tyrosine metabolism - Scedosporium apiospermum.
KEGG pathway sapo00350
Class: Metabolism > Amino acid metabolism
